Transport reactions in Capra hircus (part 4 of 20)
Subsystem of 9925 (GEMsforTrophicLevels), a genome-scale metabolic model of Capra hircus. It holds 4160 reactions and 635 genes.

reaction | equation | compartment | EC | gene rule | PMID
COPROSTt2: Coprostanol transport via sodium cotransport | 2 Na+ [extracellular] + Coprostanol [extracellular] -> 2 Na+ [cytosol] + Coprostanol [cytosol] | several | - | SLC10A2 or SLC10A1 | 25210150, 26579438
DCA3St: Deoxycholic acid 3-sulfate transport via bicarbonate countertransport | HCO3- [cytosol] + Deoxycholic acid 3-sulfate [extracellular] <-> HCO3- [extracellular] + Deoxycholic acid 3-sulfate [cytosol] | several | - | LOC102191590 | 19131563
DCA3Sabc: Deoxycholic acid 3-sulfate ABC bile acid transporter | ATP [cytosol] + H2O [cytosol] + Deoxycholic acid 3-sulfate [cytosol] -> ADP [cytosol] + H+ [cytosol] + Pi [cytosol] + Deoxycholic acid 3-sulfate [extracellular] | several | - | ABCC3 or ENSCHIG00000016633 or ABCC2 or ABCG2 | 19131563, 25210150
GCA3St: Glycocholic acid 3-sulfate transport via bicarbonate countertransport | HCO3- [cytosol] + Glycocholic acid 3-sulfate [extracellular] <-> HCO3- [extracellular] + Glycocholic acid 3-sulfate [cytosol] | several | - | LOC102191590 | 19131563
GCA3Sabc: Glycocholic acid 3-sulfate ABC bile acid transporter | ATP [cytosol] + H2O [cytosol] + Glycocholic acid 3-sulfate [cytosol] -> ADP [cytosol] + H+ [cytosol] + Pi [cytosol] + Glycocholic acid 3-sulfate [extracellular] | several | - | ABCC3 or ENSCHIG00000016633 or ABCC2 or ABCG2 | 19131563, 25210150
GCDCA3St: Glycochenodeoxycholic acid 3-sulfate via bicarbonate countertransport | HCO3- [cytosol] + Glycochenodeoxycholic acid 3-sulfate [extracellular] <-> HCO3- [extracellular] + Glycochenodeoxycholic acid 3-sulfate [cytosol] | several | - | LOC102191590 | 19131563
GCDCA3Sabc: Glycochenodeoxycholic acid 3-sulfate ABC bile acid transporter | ATP [cytosol] + H2O [cytosol] + Glycochenodeoxycholic acid 3-sulfate [cytosol] -> ADP [cytosol] + H+ [cytosol] + Pi [cytosol] + Glycochenodeoxycholic acid 3-sulfate [extracellular] | several | - | ABCC3 or ENSCHIG00000016633 or ABCC2 or ABCG2 | 19131563, 25210150
GDCA3St: Glycodeoxycholic acid 3-sulfate via bicarbonate countertransport | HCO3- [cytosol] + Glycodeoxycholic acid 3-sulfate [extracellular] <-> HCO3- [extracellular] + Glycodeoxycholic acid 3-sulfate [cytosol] | several | - | LOC102191590 | 19131563
GDCA3Sabc: Glycodeoxycholic acid 3-sulfate ABC bile acid transporter | ATP [cytosol] + H2O [cytosol] + Glycodeoxycholic acid 3-sulfate [cytosol] -> ADP [cytosol] + H+ [cytosol] + Pi [cytosol] + Glycodeoxycholic acid 3-sulfate [extracellular] | several | - | ABCC3 or ENSCHIG00000016633 or ABCC2 or ABCG2 | 19131563, 25210150
GUDCA3St: Glycoursodeoxycholic acid 3-sulfate via bicarbonate countertransport | HCO3- [cytosol] + Glycoursodeoxycholic acid 3-sulfate [extracellular] <-> HCO3- [extracellular] + Glycoursodeoxycholic acid 3-sulfate [cytosol] | several | - | LOC102191590 | 19131563
GUDCA3Sabc: Glycoursodeoxycholic acid 3-sulfate ABC bile acid transporter | ATP [cytosol] + H2O [cytosol] + Glycoursodeoxycholic acid 3-sulfate [cytosol] -> ADP [cytosol] + H+ [cytosol] + Pi [cytosol] + Glycoursodeoxycholic acid 3-sulfate [extracellular] | several | - | ABCC3 or ENSCHIG00000016633 or ABCC2 or ABCG2 | 19131563, 25210150
HYOCHOLt: hyocholic acid transport via bicarbonate countertransport | HCO3- [cytosol] + Hyocholic acid; gamma-Muricholate [extracellular] <-> HCO3- [extracellular] + Hyocholic acid; gamma-Muricholate [cytosol] | several | - | LOC102191590 or SLC51A or SLC51B | 25210150, 26579438
HYOCHOLabc: hyocholic acid ABC bile acid transporter | ATP [cytosol] + H2O [cytosol] + Hyocholic acid; gamma-Muricholate [cytosol] -> ADP [cytosol] + H+ [cytosol] + Pi [cytosol] + Hyocholic acid; gamma-Muricholate [extracellular] | several | - | ABCC3 or ABCB11 or ABCC2 | 25210150, 26579438
HYOCHOLt2: hyocholic acid transport via sodium cotransport | 2 Na+ [extracellular] + Hyocholic acid; gamma-Muricholate [extracellular] -> 2 Na+ [cytosol] + Hyocholic acid; gamma-Muricholate [cytosol] | several | - | SLC10A2 or SLC10A1 | 25210150, 26579438
HYOCHOLtr: Bile salt transport (hyocholic acid) | Hyocholic acid; gamma-Muricholate [cytosol] <-> Hyocholic acid; gamma-Muricholate [endoplasmic reticulum] | several | - | - | 15975683
ICDCHOLt: Isochenodeoxycholic acid transport via bicarbonate countertransport | HCO3- [cytosol] + Isochenodeoxycholic acid; 3beta,7alpha-Dihydroxy-5beta-cholanic acid [extracellular] <-> HCO3- [extracellular] + Isochenodeoxycholic acid; 3beta,7alpha-Dihydroxy-5beta-cholanic acid [cytosol] | several | - | LOC102191590 or SLC51A or SLC51B | 25210150, 26579438
ICDCHOLabc: Isochenodeoxycholic acid ABC bile acid transporter | ATP [cytosol] + H2O [cytosol] + Isochenodeoxycholic acid; 3beta,7alpha-Dihydroxy-5beta-cholanic acid [cytosol] -> ADP [cytosol] + H+ [cytosol] + Pi [cytosol] + Isochenodeoxycholic acid; 3beta,7alpha-Dihydroxy-5beta-cholanic acid [extracellular] | several | - | ABCC3 or ENSCHIG00000016633 or ABCB11 or ABCC2 | 25210150, 26579438, 23506869
ICDCHOLt2: Isochenodeoxycholic acid transport via sodium cotransport | 2 Na+ [extracellular] + Isochenodeoxycholic acid; 3beta,7alpha-Dihydroxy-5beta-cholanic acid [extracellular] -> 2 Na+ [cytosol] + Isochenodeoxycholic acid; 3beta,7alpha-Dihydroxy-5beta-cholanic acid [cytosol] | several | - | SLC10A2 or SLC10A1 | 25210150, 26579438
ISOCHOLt: Isocholic acid transport via bicarbonate countertransport | HCO3- [cytosol] + Isochenodeoxycholic acid; 3beta,7alpha,12alpha-Trihydroxy-5beta-cholanic acid [extracellular] <-> HCO3- [extracellular] + Isochenodeoxycholic acid; 3beta,7alpha,12alpha-Trihydroxy-5beta-cholanic acid [cytosol] | several | - | LOC102191590 or SLC51A or SLC51B | 25210150, 26579438
ISOCHOLabc: Isocholic acid ABC bile acid transporter | ATP [cytosol] + H2O [cytosol] + Isochenodeoxycholic acid; 3beta,7alpha,12alpha-Trihydroxy-5beta-cholanic acid [cytosol] -> ADP [cytosol] + H+ [cytosol] + Pi [cytosol] + Isochenodeoxycholic acid; 3beta,7alpha,12alpha-Trihydroxy-5beta-cholanic acid [extracellular] | several | - | ABCC3 or ENSCHIG00000016633 or ABCB11 or ABCC2 | 25210150, 26579438, 23506869
ISOCHOLt2: Isocholic acid transport via sodium cotransport | 2 Na+ [extracellular] + Isochenodeoxycholic acid; 3beta,7alpha,12alpha-Trihydroxy-5beta-cholanic acid [extracellular] -> 2 Na+ [cytosol] + Isochenodeoxycholic acid; 3beta,7alpha,12alpha-Trihydroxy-5beta-cholanic acid [cytosol] | several | - | SLC10A2 or SLC10A1 | 25210150, 26579438
LCA3St: Lithocholic acid 3-sulfate transport via bicarbonate countertransport | HCO3- [cytosol] + Lithocholic acid 3-sulfate [extracellular] <-> HCO3- [extracellular] + Lithocholic acid 3-sulfate [cytosol] | several | - | LOC102191590 | 19131563
LCA3Sabc: Lithocholic acid 3-sulfate ABC bile acid transporter | ATP [cytosol] + H2O [cytosol] + Lithocholic acid 3-sulfate [cytosol] -> ADP [cytosol] + H+ [cytosol] + Pi [cytosol] + Lithocholic acid 3-sulfate [extracellular] | several | - | ABCC3 or ENSCHIG00000016633 or ABCC2 or ABCG2 | 19131563, 25210150
TCA3St: Taurocholic acid 3-sulfate transport via bicarbonate countertransport | HCO3- [cytosol] + Taurocholic acid 3-sulfate [extracellular] <-> HCO3- [extracellular] + Taurocholic acid 3-sulfate [cytosol] | several | - | LOC102191590 | 19131563
TCDCA3St: Taurochenodeoxycholic acid 3-sulfate transport via bicarbonate countertransport | HCO3- [cytosol] + Taurochenodeoxycholic acid 3-sulfate [extracellular] <-> HCO3- [extracellular] + Taurochenodeoxycholic acid 3-sulfate [cytosol] | several | - | LOC102191590 | 19131563
TDCA3St: Taurodeoxycholic acid 3-sulfate transport via bicarbonate countertransport | HCO3- [cytosol] + Taurodeoxycholic acid 3-sulfate [extracellular] <-> HCO3- [extracellular] + Taurodeoxycholic acid 3-sulfate [cytosol] | several | - | LOC102191590 | 19131563
THYOCHOLt: taurohyocholic acid transport via bicarbonate countertransport | HCO3- [cytosol] + Taurohyocholic acid; N-(3alpha,6alpha,7alpha-Trihydroxy-5beta-cholan-24-oyl)taurine [extracellular] <-> HCO3- [extracellular] + Taurohyocholic acid; N-(3alpha,6alpha,7alpha-Trihydroxy-5beta-cholan-24-oyl)taurine [cytosol] | several | - | LOC102191590 or SLC51A or SLC51B | 25210150, 26579438
TUDCA3St: Tauroursodeoxycholic acid 3-sulfate transport via bicarbonate countertransport | HCO3- [cytosol] + Tauroursodeoxycholic acid 3-sulfate [extracellular] <-> HCO3- [extracellular] + Tauroursodeoxycholic acid 3-sulfate [cytosol] | several | - | LOC102191590 | 19131563
UCHOLt: Ursocholic acid transport via bicarbonate countertransport | HCO3- [cytosol] + Ursocholic acid; 3alpha,7beta,12alpha-Trihydroxy-5beta-cholan-24-oic acid; 3alpha,7beta,12alpha-Trihydroxy-5beta-cholanic acid; 7beta-Hydroxyisocholic acid; 7-Epicholic acid [extracellular] <-> HCO3- [extracellular] + Ursocholic acid; 3alpha,7beta,12alpha-Trihydroxy-5beta-cholan-24-oic acid; 3alpha,7beta,12alpha-Trihydroxy-5beta-cholanic acid; 7beta-Hydroxyisocholic acid; 7-Epicholic acid [cytosol] | several | - | LOC102191590 or SLC51A or SLC51B | 25210150, 26579438
UDCA3St: Ursodeoxycholic acid 3-sulfate transport via bicarbonate countertransport | HCO3- [cytosol] + Ursodeoxycholic acid 3-sulfate [extracellular] <-> HCO3- [extracellular] + Ursodeoxycholic acid 3-sulfate [cytosol] | several | - | LOC102191590 | 19131563
UDCHOLt: Ursodeoxycholic acid transport via bicarbonate countertransport | HCO3- [cytosol] + ursodeoxycholate [extracellular] <-> HCO3- [extracellular] + ursodeoxycholate [cytosol] | several | - | LOC102191590 or SLC51A or SLC51B | 25210150, 26579438
HC02194te: Transport of Bile Acid, Ursodeoxycholate, Active Transport | ATP [cytosol] + H2O [cytosol] + ursodeoxycholate [cytosol] -> ADP [cytosol] + H+ [cytosol] + Pi [cytosol] + ursodeoxycholate [extracellular] | several | - | ABCC3 or ENSCHIG00000016633 or ABCB11 or ABCC2 | 19498215
UDCHOLt2: Ursodeoxycholic acid transport via sodium cotransport | 2 Na+ [extracellular] + ursodeoxycholate [extracellular] -> 2 Na+ [cytosol] + ursodeoxycholate [cytosol] | several | - | SLC10A2 or SLC10A1 | 25210150, 26579438
UDCA3Sabc: Ursodeoxycholic acid 3-sulfate ABC bile acid transporter | ATP [cytosol] + H2O [cytosol] + Ursodeoxycholic acid 3-sulfate [cytosol] -> ADP [cytosol] + H+ [cytosol] + Pi [cytosol] + Ursodeoxycholic acid 3-sulfate [extracellular] | several | - | ABCC3 or ENSCHIG00000016633 or ABCC2 or ABCG2 | 19131563, 25210150
UCHOLabc: Ursocholic acid ABC bile acid transporter | ATP [cytosol] + H2O [cytosol] + Ursocholic acid; 3alpha,7beta,12alpha-Trihydroxy-5beta-cholan-24-oic acid; 3alpha,7beta,12alpha-Trihydroxy-5beta-cholanic acid; 7beta-Hydroxyisocholic acid; 7-Epicholic acid [cytosol] -> ADP [cytosol] + H+ [cytosol] + Pi [cytosol] + Ursocholic acid; 3alpha,7beta,12alpha-Trihydroxy-5beta-cholan-24-oic acid; 3alpha,7beta,12alpha-Trihydroxy-5beta-cholanic acid; 7beta-Hydroxyisocholic acid; 7-Epicholic acid [extracellular] | several | - | ABCC3 or ENSCHIG00000016633 or ABCB11 or ABCC2 | 25210150, 26579438, 23506869
UCHOLt2: Ursocholic acid transport via sodium cotransport | 2 Na+ [extracellular] + Ursocholic acid; 3alpha,7beta,12alpha-Trihydroxy-5beta-cholan-24-oic acid; 3alpha,7beta,12alpha-Trihydroxy-5beta-cholanic acid; 7beta-Hydroxyisocholic acid; 7-Epicholic acid [extracellular] -> 2 Na+ [cytosol] + Ursocholic acid; 3alpha,7beta,12alpha-Trihydroxy-5beta-cholan-24-oic acid; 3alpha,7beta,12alpha-Trihydroxy-5beta-cholanic acid; 7beta-Hydroxyisocholic acid; 7-Epicholic acid [cytosol] | several | - | SLC10A2 or SLC10A1 | 25210150, 26579438
TUDCA3Sabc: Tauroursodeoxycholic acid 3-sulfate ABC bile acid transporter | ATP [cytosol] + H2O [cytosol] + Tauroursodeoxycholic acid 3-sulfate [cytosol] -> ADP [cytosol] + H+ [cytosol] + Pi [cytosol] + Tauroursodeoxycholic acid 3-sulfate [extracellular] | several | - | ABCC3 or ENSCHIG00000016633 or ABCC2 or ABCG2 | 19131563, 25210150
THYOCHOLabc: taurohyocholic acid ABC bile acid transporter | ATP [cytosol] + H2O [cytosol] + Taurohyocholic acid; N-(3alpha,6alpha,7alpha-Trihydroxy-5beta-cholan-24-oyl)taurine [cytosol] -> ADP [cytosol] + H+ [cytosol] + Pi [cytosol] + Taurohyocholic acid; N-(3alpha,6alpha,7alpha-Trihydroxy-5beta-cholan-24-oyl)taurine [extracellular] | several | - | ABCC3 or ABCB11 or ABCC2 | 25210150, 26579438
THYOCHOLt2: taurohyocholic acid transport via sodium cotransport | 2 Na+ [extracellular] + Taurohyocholic acid; N-(3alpha,6alpha,7alpha-Trihydroxy-5beta-cholan-24-oyl)taurine [extracellular] -> 2 Na+ [cytosol] + Taurohyocholic acid; N-(3alpha,6alpha,7alpha-Trihydroxy-5beta-cholan-24-oyl)taurine [cytosol] | several | - | SLC10A2 or SLC10A1 | 25210150, 26579438
TDCA3Sabc: Taurodeoxycholic acid 3-sulfate ABC bile acid transporter | ATP [cytosol] + H2O [cytosol] + Taurodeoxycholic acid 3-sulfate [cytosol] -> ADP [cytosol] + H+ [cytosol] + Pi [cytosol] + Taurodeoxycholic acid 3-sulfate [extracellular] | several | - | ABCC3 or ENSCHIG00000016633 or ABCC2 or ABCG2 | 19131563, 25210150
TCDCA3Sabc: Taurochenodeoxycholic acid 3-sulfate ABC bile acid transporter | ATP [cytosol] + H2O [cytosol] + Taurochenodeoxycholic acid 3-sulfate [cytosol] -> ADP [cytosol] + H+ [cytosol] + Pi [cytosol] + Taurochenodeoxycholic acid 3-sulfate [extracellular] | several | - | ABCC3 or ENSCHIG00000016633 or ABCC2 or ABCG2 | 19131563, 25210150
TCA3Sabc: Taurocholic acid 3-sulfate ABC bile acid transporter | ATP [cytosol] + H2O [cytosol] + Taurocholic acid 3-sulfate [cytosol] -> ADP [cytosol] + H+ [cytosol] + Pi [cytosol] + Taurocholic acid 3-sulfate [extracellular] | several | - | ABCC3 or ENSCHIG00000016633 or ABCC2 or ABCG2 | 19131563, 25210150
HC02220te: Transport of Bile Acid, Sulfochenodeoxycholate, Active Transport | ATP [cytosol] + H2O [cytosol] + sulfochenodeoxycholate [cytosol] -> ADP [cytosol] + H+ [cytosol] + Pi [cytosol] + sulfochenodeoxycholate [extracellular] | several | - | ABCC3 or ENSCHIG00000016633 or ABCC2 or ABCG2 | 19498215
HMR_5439 | 2 Na+ [extracellular] + sulfochenodeoxycholate [extracellular] -> 2 Na+ [cytosol] + sulfochenodeoxycholate [cytosol] | several | - | SLC10A2 or SLC10A1 | 11076396, 11819755, 17404808, 6384004
HMR_6056 | triiodothyronine [cytosol] <-> triiodothyronine [extracellular] | several | - | SLC16A2 | 12883891, 12856180, 11023036, 1554704, 18021224, 4553030, 793184, 8725559, 8781017, 12739169
HMR_6797 | triiodothyronine [cytosol] <-> triiodothyronine [endoplasmic reticulum] | several | - | - | -
HMR_6101 | HCO3- [cytosol] + prostaglandin E2 [extracellular] -> HCO3- [extracellular] + prostaglandin E2 [cytosol] | several | - | SLCO1A2 or SLCO2A1 or SLCO4A1 or SLCO3A1 | -
HMR_8935 | ATP [cytosol] + H2O [cytosol] + prostaglandin E2 [cytosol] -> ADP [cytosol] + H+ [cytosol] + Pi [cytosol] + prostaglandin E2 [extracellular] | several | - | ENSCHIG00000016633 | -
HMR_6246 | prostaglandin E2 [extracellular] -> prostaglandin E2 [cytosol] | several | - | SLC22A2 or LOC102183874 or SLCO2A1 or SLC22A3 or SLCO3A1 | 12883891, 12856180, 11023036, 1554704, 18021224, 4553030, 793184, 8725559, 8781017, 12739169
PROSTGE2t2r: Transport of Prostaglandin E2, Endoplasmatic Reticulum | prostaglandin E2 [endoplasmic reticulum] <-> prostaglandin E2 [cytosol] | several | 6.2.1.2 | - | -
PROSTGE2t2m: Transport of Prostaglandin E2, Mitochondrial | prostaglandin E2 [mitochondria] <-> prostaglandin E2 [cytosol] | several | - | - | -
HMR_6525 | chloride [extracellular] + HCO3- [cytosol] -> chloride [cytosol] + HCO3- [extracellular] | several | - | SLC4A1 or SLC4A9 or SLC4A3 or CELSR3 or ENSCHIG00000020413 or SLC26A4 or SLC26A3 | -
HMR_6532 | 2 chloride [extracellular] + HCO3- [cytosol] -> 2 chloride [cytosol] + HCO3- [extracellular] | several | - | SLC4A8 or SLC26A6 or SLC4A10 | -
HMR_6534 | chloride [extracellular] + 2 HCO3- [cytosol] -> chloride [cytosol] + 2 HCO3- [extracellular] | several | - | SLC26A9 or SLC26A2 or SLC26A8 or SLC26A7 | -
HMR_7651 | estradiol-17beta 3-glucuronide [extracellular] + HCO3- [cytosol] -> estradiol-17beta 3-glucuronide [cytosol] + HCO3- [extracellular] | several | - | LOC102191590 or SLCO1A2 or SLCO4A1 or SLCO1C1 | -
HMR_7650 | ATP [cytosol] + estradiol-17beta 3-glucuronide [cytosol] + H2O [cytosol] -> ADP [cytosol] + estradiol-17beta 3-glucuronide [extracellular] + H+ [cytosol] + Pi [cytosol] | several | - | ENSCHIG00000016633 | -
HMR_7649 | estradiol-17beta 3-glucuronide [cytosol] <-> estradiol-17beta 3-glucuronide [endoplasmic reticulum] | several | - | LOC102191590 or SLCO1A2 or SLCO4A1 or SLCO1C1 | -
HMR_8076 | 2 HCO3- [cytosol] + Na+ [cytosol] -> 2 HCO3- [extracellular] + Na+ [extracellular] | several | - | SLC4A7 or SLC4A9 or SLC4A4 or SLC4A5 | -
HMR_8077 | 3 HCO3- [cytosol] + Na+ [cytosol] -> 3 HCO3- [extracellular] + Na+ [extracellular] | several | - | SLC4A7 or SLC4A9 or SLC4A4 or SLC4A5 | -
HMR_8551 | HCO3- [cytosol] + leukotriene C4 [extracellular] -> HCO3- [extracellular] + leukotriene C4 [cytosol] | several | - | LOC102191590 | -
HMR_1082 | leukotriene C4 [cytosol] -> leukotriene C4 [extracellular] | several | - | ABCC1 | 2753893, 10064732
HMR_8635 | bilirubin [extracellular] + HCO3- [cytosol] -> bilirubin [cytosol] + HCO3- [extracellular] | several | - | LOC102191590 | -
HMR_8879 | glycocholate [extracellular] + HCO3- [cytosol] -> glycocholate [cytosol] + HCO3- [extracellular] | several | - | LOC102191590 or SLCO1A2 | -
HMR_1852 | glycocholate [cytosol] + lepidimoide [cytosol] <-> glycocholate [extracellular] + lepidimoide [extracellular] | several | - | SLC10A1 | 15975683
GCHOLAte: Bile Acid Intracellular Transport | glycocholate [extracellular] <-> glycocholate [cytosol] | several | 2.4.1.88 | - | -
GCHOLAtx: Bile Acid Intracellular Transport | glycocholate [peroxisome] <-> glycocholate [cytosol] | several | - | - | -
HMR_1859 | glycochenodeoxycholate [cytosol] + lepidimoide [cytosol] <-> glycochenodeoxycholate [extracellular] + lepidimoide [extracellular] | several | - | - | -
DGCHOLte: Bile Acid Intracellular Transport | glycochenodeoxycholate [extracellular] <-> glycochenodeoxycholate [cytosol] | several | 1.14.19.1 | - | -
DGCHOLtx: Bile Acid Intracellular Transport | glycochenodeoxycholate [peroxisome] <-> glycochenodeoxycholate [cytosol] | several | 1.14.19.1 | - | -
HMR_8932 | HCO3- [cytosol] + prostaglandin D2 [extracellular] -> HCO3- [extracellular] + prostaglandin D2 [cytosol] | several | - | SLCO2A1 | -
HMR_1331: HMR 1331 | prostaglandin D2 [cytosol] <-> prostaglandin D2 [endoplasmic reticulum] | several | - | - | -
HMR_8933 | HCO3- [cytosol] + prostaglandin E1 [extracellular] -> HCO3- [extracellular] + prostaglandin E1 [cytosol] | several | - | SLCO2A1 | -
HMR_8934 | ATP [cytosol] + H2O [cytosol] + prostaglandin E1 [cytosol] -> ADP [cytosol] + H+ [cytosol] + Pi [cytosol] + prostaglandin E1 [extracellular] | several | - | ENSCHIG00000016633 | -
HMR_6268 | prostaglandin E1 [extracellular] -> prostaglandin E1 [cytosol] | several | - | SLCO2A1 or SLCO3A1 | 12883891, 12856180, 11023036, 1554704, 18021224, 4553030, 793184, 8725559, 8781017, 12739169
HMR_8936 | HCO3- [cytosol] + prostaglandin H2 [extracellular] -> HCO3- [extracellular] + prostaglandin H2 [cytosol] | several | - | SLCO2A1 | -
HMR_6273 | prostaglandin H2 [cytosol] <-> prostaglandin H2 [extracellular] | several | - | LOC102189282 or LOC102190857 | 12883891, 12856180, 11023036, 1554704, 18021224, 4553030, 793184, 8725559, 8781017, 12739169
HMR_1311: HMR 1311 | prostaglandin H2 [cytosol] <-> prostaglandin H2 [endoplasmic reticulum] | several | - | - | -
HMR_8937 | HCO3- [cytosol] + prostaglandin I2 [extracellular] -> HCO3- [extracellular] + prostaglandin I2 [cytosol] | several | - | - | -
HMR_6274 | prostaglandin I2 [cytosol] <-> prostaglandin I2 [extracellular] | several | - | LOC102189282 or LOC102190857 | 12883891, 12856180, 11023036, 1554704, 18021224, 4553030, 793184, 8725559, 8781017, 12739169
HMR_1309 | prostaglandin I2 [cytosol] <-> prostaglandin I2 [endoplasmic reticulum] | several | - | - | -
PROSTGI2c: Formation of Prostaglandin I2 | prostaglandin I2 <-> 15-Keto-Prostaglandin F2A | cytosol | - | - | 21962087
15KPROSTGF2t: Transport of 15-Keto-Prostaglandin F2A, Lactate Antiport | L-lactate [extracellular] + 15-Keto-Prostaglandin F2A [cytosol] <-> L-lactate [cytosol] + 15-Keto-Prostaglandin F2A [extracellular] | several | 3.1.1.4 | - | 11997326
HMR_6018 | L-lactate [cytosol] + pyruvate [extracellular] <-> L-lactate [extracellular] + pyruvate [cytosol] | several | - | SLC16A3 or SLC16A8 or SLC16A7 or SLC16A1 or SLC16A6 or LOC102181743 or SLC16A5 or SLC16A4 | 12739169
HMR_5998 | H+ [extracellular] + L-lactate [extracellular] -> H+ [cytosol] + L-lactate [cytosol] | several | - | SLC16A3 or SLC16A8 or SLC16A7 or SLC16A1 or SLC16A6 or LOC102181743 or SLC16A5 or SLC16A4 | 12739169, 18305372
HMR_6033 | acetate [extracellular] + L-lactate [cytosol] <-> acetate [cytosol] + L-lactate [extracellular] | several | - | SLC16A3 or SLC16A8 or SLC16A7 or SLC16A1 or SLC16A6 or LOC102181743 or SLC16A5 or SLC16A4 | 12739169
HMR_6015 | acetate [cytosol] + pyruvate [extracellular] <-> acetate [extracellular] + pyruvate [cytosol] | several | - | SLC16A3 or SLC16A8 or SLC16A7 or SLC16A1 or SLC16A6 or LOC102181743 or SLC16A5 or SLC16A4 | 12739169
HMR_4935 | acetate [extracellular] + H+ [extracellular] -> acetate [cytosol] + H+ [cytosol] | several | - | SLC16A3 or SLC16A8 or SLC16A7 or SLC16A1 or SLC16A6 or LOC102181743 or SLC16A5 or SLC16A4 | 12107270, 12739169, 12829793, 17173541, 17245649, 18305372, 18375207, 8476015, 8557697, 9651205, 9786900
HMR_6031 | acetate [cytosol] + formate [extracellular] <-> acetate [extracellular] + formate [cytosol] | several | - | SLC16A3 or SLC16A8 or SLC16A7 or SLC16A1 or SLC16A6 or LOC102181743 or SLC16A5 or SLC16A4 | 12739169
HMR_6032 | acetate [cytosol] + propanoate [extracellular] <-> acetate [extracellular] + propanoate [cytosol] | several | - | SLC16A3 or SLC16A8 or SLC16A7 or SLC16A1 or SLC16A6 or LOC102181743 or SLC16A5 or SLC16A4 | 12739169
HMR_6034 | acetate [cytosol] + butyrate [extracellular] <-> acetate [extracellular] + butyrate [cytosol] | several | - | SLC16A3 or SLC16A8 or SLC16A7 or SLC16A1 or SLC16A6 or LOC102181743 or SLC16A5 or SLC16A4 | 12739169
HMR_6035 | acetate [cytosol] + retinoate [extracellular] <-> acetate [extracellular] + retinoate [cytosol] | several | - | SLC16A3 or SLC16A8 or SLC16A7 or SLC16A1 or SLC16A6 or LOC102181743 or SLC16A5 or SLC16A4 | 12739169
HMR_6020 | pyruvate [cytosol] + retinoate [extracellular] <-> pyruvate [extracellular] + retinoate [cytosol] | several | - | SLC16A3 or SLC16A8 or SLC16A7 or SLC16A1 or SLC16A6 or LOC102181743 or SLC16A5 or SLC16A4 | 12739169
HMR_4928 | H+ [extracellular] + pyruvate [extracellular] -> H+ [cytosol] + pyruvate [cytosol] | several | - | SLC16A3 or SLC16A8 or SLC16A7 or SLC16A1 or SLC16A6 or LOC102181743 or SLC16A5 or SLC16A4 | 12739169, 18305372
HMR_6016 | formate [cytosol] + pyruvate [extracellular] <-> formate [extracellular] + pyruvate [cytosol] | several | - | SLC16A3 or SLC16A8 or SLC16A7 or SLC16A1 or SLC16A6 or LOC102181743 or SLC16A5 or SLC16A4 | 12739169
HMR_6037 | formate [cytosol] + propanoate [extracellular] <-> formate [extracellular] + propanoate [cytosol] | several | - | SLC16A3 or SLC16A8 or SLC16A7 or SLC16A1 or SLC16A6 or LOC102181743 or SLC16A5 or SLC16A4 | 12739169
HMR_6038 | formate [extracellular] + L-lactate [cytosol] <-> formate [cytosol] + L-lactate [extracellular] | several | - | SLC16A3 or SLC16A8 or SLC16A7 or SLC16A1 or SLC16A6 or LOC102181743 or SLC16A5 or SLC16A4 | 12739169
HMR_6039 | butyrate [cytosol] + formate [extracellular] <-> butyrate [extracellular] + formate [cytosol] | several | - | SLC16A3 or SLC16A8 or SLC16A7 or SLC16A1 or SLC16A6 or LOC102181743 or SLC16A5 or SLC16A4 | 12739169
HMR_6043 | butyrate [cytosol] + propanoate [extracellular] <-> butyrate [extracellular] + propanoate [cytosol] | several | - | SLC16A3 or SLC16A8 or SLC16A7 or SLC16A1 or SLC16A6 or LOC102181743 or SLC16A5 or SLC16A4 | 12739169
HMR_6048 | butyrate [extracellular] + L-lactate [cytosol] <-> butyrate [cytosol] + L-lactate [extracellular] | several | - | SLC16A3 or SLC16A8 or SLC16A7 or SLC16A1 or SLC16A6 or LOC102181743 or SLC16A5 or SLC16A4 | 12739169
HMR_6051 | butyrate [cytosol] + retinoate [extracellular] <-> butyrate [extracellular] + retinoate [cytosol] | several | - | SLC16A3 or SLC16A8 or SLC16A7 or SLC16A1 or SLC16A6 or LOC102181743 or SLC16A5 or SLC16A4 | 12739169
BUTSMCT1: Butyrate Transport by Smct1 | butyrate [extracellular] + Na+ [extracellular] <-> butyrate [cytosol] + Na+ [cytosol] | several | - | SLC5A8 | -
BUTt2m: Butyrate Mitochondrial Transport via Proton Symport, Reversible | butyrate [cytosol] + H+ [cytosol] <-> H+ [mitochondria] + butyrate [mitochondria] | several | - | SLC16A1 or LOC102181743 | -
BUTt2r: Butyrate Transport via Proton Symport, Reversible | butyrate [extracellular] + H+ [extracellular] <-> butyrate [cytosol] + H+ [cytosol] | several | - | SLC16A1 or LOC102181743 | 10510291, 11827462, 12739169, 7835905, 8476015, 9508842, 9649795, 9824713
HMR_6040 | formate [cytosol] + retinoate [extracellular] <-> formate [extracellular] + retinoate [cytosol] | several | - | SLC16A3 or SLC16A8 or SLC16A7 or SLC16A1 or SLC16A6 or LOC102181743 or SLC16A5 or SLC16A4 | 12739169
HMR_6044 | propanoate [cytosol] + retinoate [extracellular] <-> propanoate [extracellular] + retinoate [cytosol] | several | - | SLC16A3 or SLC16A8 or SLC16A7 or SLC16A1 or SLC16A6 or LOC102181743 or SLC16A5 or SLC16A4 | 12739169
HMR_6017 | propanoate [cytosol] + pyruvate [extracellular] <-> propanoate [extracellular] + pyruvate [cytosol] | several | - | SLC16A3 or SLC16A8 or SLC16A7 or SLC16A1 or SLC16A6 or LOC102181743 or SLC16A5 or SLC16A4 | 12739169
HMR_6042 | L-lactate [cytosol] + propanoate [extracellular] <-> L-lactate [extracellular] + propanoate [cytosol] | several | - | SLC16A3 or SLC16A8 or SLC16A7 or SLC16A1 or SLC16A6 or LOC102181743 or SLC16A5 or SLC16A4 | 12739169
HMR_6049 | L-lactate [cytosol] + retinoate [extracellular] <-> L-lactate [extracellular] + retinoate [cytosol] | several | - | SLC16A3 or SLC16A8 or SLC16A7 or SLC16A1 or SLC16A6 or LOC102181743 or SLC16A5 or SLC16A4 | 12739169
HMR_8515 | L-lactate [extracellular] + Na+ [extracellular] -> L-lactate [cytosol] + Na+ [cytosol] | several | - | SLC5A8 | -
HMR_9622: HMR 9622 | L-lactate [cytosol] + urate [extracellular] -> L-lactate [extracellular] + urate [cytosol] | several | - | SLC22A12 | -
C05953t: Transport of Prostaglandin A2, Lactate Antiport | L-lactate [extracellular] + prostaglandin A2 [cytosol] <-> L-lactate [cytosol] + prostaglandin A2 [extracellular] | several | - | - | 11997326
HMR_5411 | H+ [cytosol] + L-lactate [cytosol] <-> H+ [mitochondria] + L-lactate [mitochondria] | several | - | SLC16A1 or LOC102181743 | 12811560, 18305372
HMR_3007 | H+ [cytosol] + L-lactate [cytosol] <-> H+ [peroxisome] + L-lactate [peroxisome] | several | - | SLC16A1 or LOC102181743 | 12739169, 18305372
LACLt: Lactate Transport | L-lactate [peroxisome] -> L-lactate [cytosol] | several | - | - | -
L_LACtcm: Transport of L-Lactate via Diffusion, Mitochondrial | L-lactate [cytosol] -> L-lactate [mitochondria] | several | 2.3.1.21 | AQP9 | 12096044, 16126913, 9733774
C05957t: Transport of Prostaglandin J2, Lactate Antiport | L-lactate [extracellular] + prostaglandin J2 [cytosol] <-> L-lactate [cytosol] + prostaglandin J2 [extracellular] | several | - | - | 11997326
C06439t: Transport of Prostaglandin E3, Lactate Antiport | L-lactate [extracellular] + prostaglandin E3 [cytosol] <-> L-lactate [cytosol] + prostaglandin E3 [extracellular] | several | - | - | 11997326
CE0955te: Transport of 6-Oxo-Prostaglandin F1Alpha, Lactate Antiport | 6-oxo-prostaglandin F1alpha [cytosol] + L-lactate [extracellular] <-> L-lactate [cytosol] + 6-oxo-prostaglandin F1alpha [extracellular] | several | - | - | 11997326
CE5304t: Transport of 15-Deoxy-Pgd2, Antiport with Lactate | 15-deoxy-PGD2 [cytosol] + L-lactate [extracellular] <-> L-lactate [cytosol] + 15-deoxy-PGD2 [extracellular] | several | - | - | 11997326
HMR_6269 | prostaglandin E3 [cytosol] <-> prostaglandin E3 [extracellular] | several | - | - | 12883891, 12856180, 11023036, 1554704, 18021224, 4553030, 793184, 8725559, 8781017, 12739169
C05957td: Transport of Prostaglandin J2, Diffusion | prostaglandin J2 [cytosol] <-> prostaglandin J2 [extracellular] | several | - | - | -
HMR_6260 | prostaglandin A2 [cytosol] <-> prostaglandin A2 [extracellular] | several | - | - | 12883891, 12856180, 11023036, 1554704, 18021224, 4553030, 793184, 8725559, 8781017, 12739169
HMR_5446 | ATP [cytosol] + H2O [cytosol] + urate [cytosol] -> ADP [cytosol] + H+ [cytosol] + Pi [cytosol] + urate [extracellular] | several | - | ENSCHIG00000016633 | 16586096
HMR_9198 | urate [extracellular] -> urate [cytosol] | several | - | SLC2A9 | -
HMR_8721 | retinoate [cytosol] <-> retinoate [extracellular] | several | - | - | -
HMR_8722 | retinoate [cytosol] -> retinoate [endoplasmic reticulum] | several | - | - | -
RAtn: Retinoate Transport, Nuclear | retinoate [cytosol] <-> retinoate [nucleus] | several | 1.5.1.12 | - | 1503811
PPAtm: Propionate Transport, Diffusion | propanoate [cytosol] -> propanoate [mitochondria] | several | - | - | 8135845
PPASMCT1: Propionate Transport by Smct1 | Na+ [extracellular] + propanoate [extracellular] <-> Na+ [cytosol] + propanoate [cytosol] | several | - | SLC5A8 | -
PPAt: Propionate Transport, Diffusion | propanoate [extracellular] -> propanoate [cytosol] | several | - | - | 8135845
HMR_4926 | H+ [cytosol] + pyruvate [cytosol] -> H+ [mitochondria] + pyruvate [mitochondria] | several | - | LOC108637636 or MPC1 or MPC1L or MPC2 or ENSCHIG00000022187 | 12739169, 18305372
HMR_5426 | acetoacetate [cytosol] + pyruvate [mitochondria] <-> acetoacetate [mitochondria] + pyruvate [cytosol] | several | - | - | -
HMR_4930 | H+ [cytosol] + pyruvate [cytosol] <-> H+ [peroxisome] + pyruvate [peroxisome] | several | - | SLC16A3 or SLC16A8 or SLC16A7 or SLC16A1 or SLC16A6 or LOC102181743 or SLC16A5 or SLC16A4 | 12739169, 18305372
PYRSMCT1: Pyruvate Transport by Smct1 | Na+ [extracellular] + pyruvate [extracellular] <-> Na+ [cytosol] + pyruvate [cytosol] | several | - | SLC5A8 | -
HMR_6529 | chloride [extracellular] + 2 formate [cytosol] -> chloride [cytosol] + 2 formate [extracellular] | several | - | SLC26A4 | -
HMR_8670 | 2 chloride [extracellular] + formate [cytosol] -> 2 chloride [cytosol] + formate [extracellular] | several | - | SLC26A6 | -
HMR_4944 | formate [cytosol] <-> formate [mitochondria] | several | - | SLC19A1 | 11300510, 16171773, 18288723, 3768436, 911815
HMR_8871 | formate [cytosol] <-> formate [nucleus] | several | - | - | -
HMR_4942 | formate [cytosol] <-> formate [endoplasmic reticulum] | several | - | SLC19A1 | 11300510, 16171773, 18288723, 3768436, 911815
HMR_5292 | acetate [cytosol] <-> acetate [mitochondria] | several | - | SLC16A12 or LOC102180151 or SLC16A9 | 11004451, 911815
ACt2m: Acetate Mitochondrial Transport via Proton Symport | acetate [cytosol] + H+ [cytosol] <-> acetate [mitochondria] + H+ [mitochondria] | several | 2.1.1.4 | - | 10198029, 15755952
HMR_9679 | acetate [peroxisome] <-> acetate [cytosol] | several | - | - | -
HMR_8496 | acetate [cytosol] <-> acetate [Golgi apparatus] | several | - | SLC16A12 or LOC102180151 or SLC16A9 | -
r0941: Free Diffusion | HCO3- [cytosol] <-> HCO3- [mitochondria] | several | - | - | 911815
r2157: Resistance-Nodulation-Cell Division (Rnd) Tcdb:2.A.60.1.14 | glutathionyl-leukotriene C4 [cytosol] + HCO3- [cytosol] + Chenodeoxycholate [extracellular] -> glutathionyl-leukotriene C4 [extracellular] + HCO3- [extracellular] + Chenodeoxycholate [cytosol] | several | - | SLCO1A2 | 11076394, 11076396, 14579113
r0993: ATP-Binding Cassette (ABC) Tcdb:3.A.1.208.2 | ATP [cytosol] + H2O [cytosol] + Chenodeoxycholate [cytosol] -> ADP [cytosol] + H+ [cytosol] + Pi [cytosol] + Chenodeoxycholate [extracellular] | several | - | ABCC2 | 14716480, 15209530, 15297262
r1495: Glycoside-Pentoside-Hexuronide (Gph):Cation Symporter Tcdb:2.A.28.1.1 | 2 Na+ [extracellular] + Chenodeoxycholate [extracellular] -> 2 Na+ [cytosol] + Chenodeoxycholate [cytosol] | several | - | SLC10A1 | 11076396, 11819755, 17404808, 6384004
r0994: Facilitated Diffusion | Chenodeoxycholate [cytosol] <-> Chenodeoxycholate [endoplasmic reticulum] | several | - | - | 15975683
HC02220c: Formation of Sulfochenodeoxycholate | PAPS + Chenodeoxycholate -> H+ + PAP + sulfochenodeoxycholate | cytosol | - | LOC102181069 or LOC108633179 | 19131563, 16949895
r2158: Resistance-Nodulation-Cell Division (Rnd) Tcdb:2.A.60.1.14 | HCO3- [cytosol] + S-glutathionyl-2-4-dinitrobenzene [cytosol] + Chenodeoxycholate [extracellular] -> HCO3- [extracellular] + S-glutathionyl-2-4-dinitrobenzene [extracellular] + Chenodeoxycholate [cytosol] | several | - | SLCO1A2 | 11076394, 11076396, 14579113
r2159: Resistance-Nodulation-Cell Division (Rnd) Tcdb:2.A.60.1.14 | HCO3- [cytosol] + S-glutathionyl-ethacrynic acid [cytosol] + Chenodeoxycholate [extracellular] -> HCO3- [extracellular] + S-glutathionyl-ethacrynic acid [extracellular] + Chenodeoxycholate [cytosol] | several | - | SLCO1A2 | 11076394, 11076396, 14579113
r2238: Resistance-Nodulation-Cell Division (Rnd) Tcdb:2.A.60.1.5 | HCO3- [cytosol] + S-glutathionyl-ethacrynic acid [cytosol] + 10-HETE [extracellular] -> 10-HETE [cytosol] + HCO3- [extracellular] + S-glutathionyl-ethacrynic acid [extracellular] | several | - | LOC102191590 | 11076396, 14579113
C05769te3: Transport by OATP1B Carriers into Extracellular Space | coproporphyrin I [extracellular] + HCO3- [cytosol] -> coproporphyrin I [cytosol] + HCO3- [extracellular] | several | - | LOC102191590 | 26383540
HMR_9649 | coproporphyrin I [cytosol] <-> coproporphyrin I [extracellular] | several | - | - | -
C05769te: Transport by Atb Binding Cassette Transporter ABCc2 into Extracellular Space | ATP [cytosol] + coproporphyrin I [cytosol] + H2O [cytosol] -> ADP [cytosol] + coproporphyrin I [extracellular] + H+ [cytosol] + Pi [cytosol] | several | 3.6.3.44 | ABCC2 | 19656454
C05770te4: Transport by OATP1B Carriers into Extracellular Space | coproporphyrin III [extracellular] + HCO3- [cytosol] -> coproporphyrin III [cytosol] + HCO3- [extracellular] | several | 3.6.3.44 | LOC102191590 or SLCO2B1 | 26383540
HMR_9650 | coproporphyrin III [cytosol] <-> coproporphyrin III [extracellular] | several | - | - | -
C05770te: Transport by Atb Binding Cassette Transporter ABCc2 into Extracellular Space | ATP [cytosol] + coproporphyrin III [cytosol] + H2O [cytosol] -> ADP [cytosol] + coproporphyrin III [extracellular] + H+ [cytosol] + Pi [cytosol] | several | - | ABCB6 or ABCC2 | 19656454, 25573285
HMR_7903: HMR 7903 | malonate [cytosol] <-> malonate [extracellular] | several | - | - | -
HMR_6055 | thyroxine [cytosol] <-> thyroxine [extracellular] | several | - | LOC102191590 or SLC16A2 or SLCO4A1 or SLCO3A1 or SLCO1C1 | 12883891, 12856180, 11023036, 1554704, 18021224, 4553030, 793184, 8725559, 8781017, 12739169
HMR_1913 | 2 ATP [cytosol] + 2 H2O [cytosol] + sulfate [cytosol] -> 2 ADP [cytosol] + 2 H+ [cytosol] + 2 Pi [cytosol] + sulfate [extracellular] | several | - | - | 15297262
HMR_7699 | 2 Na+ [extracellular] + sulfate [extracellular] -> 2 Na+ [cytosol] + sulfate [cytosol] | several | - | SLC13A1 or SLC13A4 | -
HMR_6530 | chloride [extracellular] + 2 sulfate [cytosol] -> chloride [cytosol] + 2 sulfate [extracellular] | several | - | SLC26A6 | -
HMR_7700 | 3 Na+ [extracellular] + sulfate [extracellular] -> 3 Na+ [cytosol] + sulfate [cytosol] | several | - | SLC13A1 | -
HMR_7770 | sulfate [cytosol] <-> sulfate [lysosome] | several | - | - | -
HMR_9626: HMR 9626 | sulfate [endoplasmic reticulum] <-> sulfate [cytosol] | several | - | - | -
r1162: Active Transport | ATP [cytosol] + H2O [cytosol] + sulfate [cytosol] -> ADP [cytosol] + H+ [cytosol] + Pi [cytosol] + sulfate [extracellular] | several | 4.1.3.6 | - | 15297262
HMR_8736 | oxalate [cytosol] + 2 sulfate [extracellular] -> oxalate [extracellular] + 2 sulfate [cytosol] | several | - | SLC26A6 | -
5HOXINDOAtr: Transport of 5-Hydroxyindoleacetate | sulfate [cytosol] + 5-hydroxyindoleacetate [extracellular] <-> 5-hydroxyindoleacetate [cytosol] + sulfate [extracellular] | several | - | SLC4A1 | -
HMR_9590 | 2 H+ [extracellular] + sulfate [extracellular] -> 2 H+ [cytosol] + sulfate [cytosol] | several | - | SLC26A1 or SLC26A2 | -
QULNtr: Transport of Quinolinic Acid | sulfate [cytosol] + quinolinate [extracellular] <-> quinolinate [cytosol] + sulfate [extracellular] | several | - | LOC108633287 | -
HC00900t2: Transport of Methylmalonate, Antiport with Sulphate | methylmalonate [cytosol] + sulfate [extracellular] <-> sulfate [cytosol] + methylmalonate [extracellular] | several | - | - | 18213522
HC00900t1: Transport of Methylmalonate, Antiport with Sulphite | methylmalonate [cytosol] + sulfite [extracellular] <-> sulfite [cytosol] + methylmalonate [extracellular] | several | - | - | 18213522
HC00900t3: Transport of Methylmalonate, Antiport with Thio-Sulphate | methylmalonate [cytosol] + thiosulfate [extracellular] <-> thiosulfate [cytosol] + methylmalonate [extracellular] | several | - | - | 18213522
HC00900t4: Transport of Methylmalonate, Antiport with Phsophate | methylmalonate [cytosol] + Pi [extracellular] <-> Pi [cytosol] + methylmalonate [extracellular] | several | - | - | 18213522
HMR_3951: HMR 3951 | Na+ [cytosol] + sulfite [cytosol] <-> Na+ [extracellular] + sulfite [extracellular] | several | - | - | -
HMR_4184 | 2 ferricytochrome C [mitochondria] + H2O [cytosol] + sulfite [cytosol] -> 2 ferrocytochrome C [mitochondria] + 2 H+ [cytosol] + sulfate [cytosol] | several | 1.8.2.1 | SUOX | 17459792